Sulfate assimilation in Bactrocera dorsalis

Class: Sulfur metabolism. Proteins placed by automatic annotation (unreviewed entries).

Other members. Genes: LOC105233392 (A0A6I9VMQ2)
